Cell division > DNA replication > elongation > DNA polymerase delta complex > component POLD3
Lotus japonicus, MapMan bin assignment (MapMan store resource 543)

Identifier: 13.1.3.2.3
Parent bin: Cell division > DNA replication > elongation > DNA polymerase delta complex

Genes assigned to this bin (1):
- lotjagi3g1v0274400
